Galactose metabolism in Bacteroides timonensis AP1
Subsystem of AGORA2 Bacteroides timonensis AP1, a genome-scale metabolic model of Bacteroides timonensis AP1, version 2.01. It holds 8 reactions and 46 genes.

reaction | equation | compartment | EC | gene rule | PMID
6-phospho-beta-galactosidase | H2O + Lactose 6-phosphate ⇌ 6-Phospho-D-galactose + beta D-glucose | cytosol | 3.2.1.85 | g.207957.CDS.934 | -
galactose-6-phosphate isomerase | 6-Phospho-D-galactose ⇌ D-Tagatose 6-phosphate | cytosol | 5.3.1.26 | g.207957.CDS.1283 | -
2-dehydro-3-deoxy-6-phosphogalactonate aldolase | 2-Dehydro-3-deoxy-D-galactonate 6-phosphate ⇌ Glyceraldehyde 3-phosphate + Pyruvate | cytosol | 4.1.2.21 | g.207957.CDS.2541 | -
b-galactosidase | H2O + Lactose → D-Galactose + D-glucose | cytosol | 3.2.1.23 | (g.207957.CDS.2773 or g.207957.CDS.165 or g.207957.CDS.2284 or g.207957.CDS.4398 or g.207957.CDS.1968 or g.207957.CDS.1106 or g.207957.CDS.1586 or g.207957.CDS.844 or g.207957.CDS.947 or g.207957.CDS.2599 or g.207957.CDS.2480 or g.207957.CDS.1790 or g.207957.CDS.3116 or g.207957.CDS.1341 or g.207957.CDS.2820 or g.207957.CDS.4658 or g.207957.CDS.1755 or g.207957.CDS.179 or g.207957.CDS.2931 or g.207957.CDS.2196 or g.207957.CDS.2650 or g.207957.CDS.1879 or g.207957.CDS.231 or g.207957.CDS.450 or g.207957.CDS.1441 or g.207957.CDS.2903 or g.207957.CDS.3901 or g.207957.CDS.3201 or g.207957.CDS.3 or g.207957.CDS.344 or g.207957.CDS.1942 or g.207957.CDS.557 or g.207957.CDS.3778 or g.207957.CDS.1849 or g.207957.CDS.544) or (g.207957.CDS.1968 or g.207957.CDS.1106 or g.207957.CDS.1586 or g.207957.CDS.844 or g.207957.CDS.947 or g.207957.CDS.2599 or g.207957.CDS.2773 or g.207957.CDS.165 or g.207957.CDS.2284 or g.207957.CDS.4398 or g.207957.CDS.4658 or g.207957.CDS.1755 or g.207957.CDS.179 or g.207957.CDS.2931 or g.207957.CDS.2196 or g.207957.CDS.2480 or g.207957.CDS.1790 or g.207957.CDS.3116 or g.207957.CDS.1341 or g.207957.CDS.2820 or g.207957.CDS.1441 or g.207957.CDS.450 or g.207957.CDS.2903 or g.207957.CDS.3201 or g.207957.CDS.3901 or g.207957.CDS.3 or g.207957.CDS.344 or g.207957.CDS.2650 or g.207957.CDS.1879 or g.207957.CDS.231 or g.207957.CDS.1849 or g.207957.CDS.544 or g.207957.CDS.1942 or g.207957.CDS.557 or g.207957.CDS.3778) | -
Galactokinase | ATP + D-Galactose → ADP + D-galactopyranose 1-phosphate + H+ | cytosol | 2.7.1.6 | g.207957.CDS.1275 | -
UDPglucose-Hexose-1-Phosphate Uridylyltransferase | D-galactopyranose 1-phosphate + UDPglucose ⇌ D-Glucose 1-phosphate + UDP-D-galactose(2-) | cytosol | 2.7.7.12 | - | -
UTP-glucose-1-phosphate uridylyltransferase (irreversible) | D-Glucose 1-phosphate + H+ + UTP → Diphosphate + UDPglucose | cytosol | 2.7.7.64, 2.7.7.9 | - | -
UDPglucose 4-Epimerase | UDPglucose ⇌ UDP-D-galactose(2-) | cytosol | 5.1.3.2 | g.207957.CDS.2476 or g.207957.CDS.3838 or g.207957.CDS.1393 or g.207957.CDS.2462 or g.207957.CDS.3721 or g.207957.CDS.4004 or g.207957.CDS.705 | -